Organism: Rattus norvegicus (translated from human by orthology)

Regulation collected from pathway and interaction resources:
1. Dvl3 activates [this gene product] [SignaLink3; PMID 10535959, 23331499]
2. A6IQ25 activates [this gene product] [SIGNOR; PMID 21304492]
3. A0A0G2JSI8 regulates transcription of [this gene product] [HTRIdb; PMID 20610535]
4. Binding partners, no direction known: A6I0P3 [CA1, Cui2007, Wang; PMID 12040031]; Caskin1 [CA1, Cui2007, Wang; PMID 12040031]; Csnk1g2 [HINT, IntAct; PMID 32707033, 33961781]

Target: Csnk1g1
Identifier: A0A8I5ZWD5